EMBL GEMs Verrucosispora sediminis CGMCC 4 3550: Murein Biosynthesis
Organism: Verrucosispora sediminis CGMCC 4 3550
7 reactions and 5 genes.
The model file names no subsystems; reactions are grouped by the subsystem or pathway that their identifiers have in BiGG, VMH, KEGG or MetaCyc, so a group may be only a fragment of its pathway.

reaction | equation | compartment | EC | gene rule | PMID
Murein D,D-carboxypeptidase (murein5p3p) (periplasm) | H2O + Two linked disacharide pentapeptide and tripeptide murein units (uncrosslinked, middle of chain) → D-Alanine + Two linked disacharide tetrapeptide and tripeptide murein units (uncrosslinked, middle of chain) | periplasm | 3.4.16.4 | WP_093410112.1 | -
Murein polymerizing transglycosylase | 2 Undecaprenyl-diphospho-N-acetylmuramoyl-(N-acetylglucosamine)-L-ala-D-glu-meso-2,6-diaminopimeloyl-D-ala-D-ala [cytosol] → 2 H+ [cytosol] + 2 Undecaprenyl diphosphate [cytosol] + Two linked disacharide pentapeptide murein units (uncrosslinked, middle of chain) [periplasm] | several | - | WP_093401150.1 or WP_093409361.1 or WP_093410122.1 | -
Murein crosslinking transpeptidase 1A:(A2pm->D-ala) (periplasm) | Two linked disacharide pentapeptide murein units (uncrosslinked, middle of chain) → D-Alanine + Two disacharide linked murein units, pentapeptide crosslinked tetrapeptide (A2pm->D-ala) (middle of chain) | periplasm | - | WP_093409183.1 | -
Murein D,D-carboxypeptidase (murein5px4p) (periplasm) | H2O + Two disacharide linked murein units, pentapeptide crosslinked tetrapeptide (A2pm->D-ala) (middle of chain) → D-Alanine + Two disacharide linked murein units, tetrapeptide corsslinked tetrapeptide (A2pm->D-ala) (middle of chain) | periplasm | 3.4.16.4 | WP_093410112.1 | -
Murein crosslinking transpeptidase 1B:(A2pm->A2pm) (periplasm) | Two linked disacharide pentapeptide murein units (uncrosslinked, middle of chain) → D-Alanyl-D-alanine + Two disacharide linked murein units, pentapeptide corsslinked tripeptide (A2pm->A2pm) (middle of chain) | periplasm | - | WP_093409183.1 | -
Murein D,D-carboxypeptidase (murein5p5p) (periplasm) | H2O + Two linked disacharide pentapeptide murein units (uncrosslinked, middle of chain) → D-Alanine + Two linked disacharide pentapeptide and tetrapeptide murein units (uncrosslinked, middle of chain) | periplasm | 3.4.16.4 | WP_093410112.1 | -
Murein D,D-carboxypeptidase (murein5p4p) (periplasm) | H2O + Two linked disacharide pentapeptide and tetrapeptide murein units (uncrosslinked, middle of chain) → D-Alanine + Two linked disacharide tetrapeptide murein units (uncrosslinked, middle of chain) | periplasm | 3.4.16.4 | WP_093410112.1 | -